Carbohydrate-active enzymes of one genome, by CAZy family (locus or protein name [GenBank protein]).
Glycoside Hydrolases (GH) in 62 proteins; GlycosylTransferases (GT) in 45 proteins; Carbohydrate Esterases (CE) in 6 proteins; Carbohydrate-Binding Modules (CBM) in 11 proteins

GH1 (4): IDM36_06940 [QPK01842.1]; IDM36_17325 [QPJ99641.1]; IDM36_18145 [QPJ99782.1]; IDM36_16045 [QPJ99413.1]
GH2 (2): IDM36_05295 [QPK01555.1]; IDM36_15830 (EbgA) [QPJ99373.1]
GH3 (2): IDM36_08890 (NagZ) [QPK02204.1]; IDM36_14435 (BglX) [QPJ99116.1]
GH4 (2): IDM36_09330 [QPK02284.1]; IDM36_00065 [QPK00602.1]
GH5 (1): IDM36_21290 [QPK00364.1]
GH8 (2): IDM36_21370 (BcsZ) [QPK02844.1]; IDM36_21410 [QPK00385.1]
GH13 (4): IDM36_00695 [QPK00720.1]; IDM36_02685 (TreC) [QPK01069.1]; IDM36_02660 [QPK01064.1]; IDM36_13525 (AmyA) [QPJ98952.1]
GH18 (1): IDM36_09175 [QPK02255.1]
GH18+CBM5+CBM5 (1): IDM36_07440 [QPK01937.1]
GH19+CBM73 (1): IDM36_07450 [QPK01939.1]
GH20 (1): IDM36_02705 [QPK01071.1]
GH23 (6): IDM36_18380 (MltC) [QPK02814.1]; IDM36_07445 (IagB) [QPK01938.1]; IDM36_15275 [QPJ99275.1]; IDM36_03285 (SltY) [QPK01180.1]; IDM36_12460 (EmtA) [QPJ98758.1]; IDM36_16410 (MltF) [QPJ99484.1]
GH23+CBM50+CBM50 (1): IDM36_04345 (MltD) [QPK01378.1]
GH24 (5): IDM36_07975 [QPK02038.1]; IDM36_01280 [QPK00827.1]; IDM36_21310 (fragment) [QPK00367.1]; IDM36_13285 [QPJ98914.1]; IDM36_15365 [QPJ99292.1]
GH25 (1): IDM36_02855 [QPK01100.1]
GH28 (1): IDM36_14430 [QPJ99115.1]
GH31 (2): IDM36_06970 [QPK01848.1]; IDM36_00285 (YicI) [QPK00642.1]
GH32 (1): IDM36_11170 [QPK02620.1]
GH37 (2): IDM36_21295 [QPK02842.1]; IDM36_12445 [QPJ98755.1]
GH38 (2): IDM36_06410 (MngB) [QPK01753.1]; IDM36_02665 [QPK01065.1]
GH43 (1): IDM36_03835 [QPK01287.1]
GH63 (1): IDM36_15850 (YgjK) [QPJ99377.1]
GH73 (2): IDM36_08760 (FlgJ) [QPK02179.1]; IDM36_18475 [QPJ99844.1]
GH77 (1): IDM36_20840 (MalQ) [QPK00277.1]
GH102 (1): IDM36_17765 (MltA) [QPJ99720.1]
GH103 (1): IDM36_17235 (MltB) [QPJ99623.1]
GH105 (1): IDM36_02945 [QPK01117.1]
GH127 (1): IDM36_00625 [QPK00706.1]
GH186 (2): IDM36_08605 (MdoG) [QPK02150.1]; IDM36_10680 [QPK02533.1]
GHnc (4): IDM36_07940 [QPK02031.1]; IDM36_00700 [QPK00721.1]; IDM36_00095 [QPK00608.1]; IDM36_08845 (YceG) [QPK02195.1]
GT2 (11): IDM36_08610 (MdoH) [QPK02151.1]; IDM36_21205 (ArnC) [QPK02840.1]; IDM36_21380 (BcsA) [QPK00379.1]; IDM36_00410 [QPK00665.1]; IDM36_14130 (WcaE) [QPJ99058.1]; IDM36_00475 [QPK00677.1]; IDM36_00420 [QPK00667.1]; IDM36_14150 (WcaA) [QPJ99062.1]; IDM36_15915 [QPJ99389.1]; IDM36_21130 [QPK00334.1]; IDM36_14010 [QPJ99034.1]
GT4 (6): IDM36_14075 (WcaL) [QPJ99047.1]; IDM36_14005 [QPJ99033.1]; IDM36_00430 [QPK00669.1]; IDM36_00425 [QPK00668.1]; IDM36_14025 [QPJ99037.1]; IDM36_14105 (WcaI) [QPJ99053.1]
GT5 (2): IDM36_23140 (GlgA) [QPK02860.1]; IDM36_20885 (GlgA) [QPK00286.1]
GT9 (4): IDM36_19105 [QPK02822.1]; IDM36_00440 (RfaC) [QPK00671.1]; IDM36_00445 (RfaF) [QPK00672.1]; IDM36_00435 (RfaQ) [QPK00670.1]
GT19 (1): IDM36_04195 (LpxB) [QPK01354.1]
GT20 (1): IDM36_12990 (OtsA) [QPJ98858.1]
GT26 (1): IDM36_21725 (RffM) [QPK00438.1]
GT28 (1): IDM36_03735 (MurG) [QPK01268.1]
GT30 (1): IDM36_00415 (WaaA) [QPK00666.1]
GT35 (4): IDM36_07175 (GlgP) [QPK01886.1]; IDM36_23135 (GlgP) [QPK02859.1]; IDM36_20880 (GlgP) [QPK00285.1]; IDM36_20845 (MalP) [QPK00278.1]
GT51 (4): IDM36_16235 (PbpC) [QPK02791.1]; IDM36_19875 (MtgA) [QPK00101.1]; IDM36_20745 (MrcA) [QPK00258.1]; IDM36_04030 (MrcB) [QPK01322.1]
GT56 (1): IDM36_21735 [QPK00440.1]
GT83 (1): IDM36_21190 (ArnT) [QPK00346.1]
GT119 (2): IDM36_03730 (FtsW) [QPK01267.1]; IDM36_06060 (MrdB) [QPK01694.1]
GT120 (1): IDM36_21730 (WzyE) [QPK00439.1]
GT121 (1): IDM36_00470 [QPK02647.1]
GTnc (3): IDM36_00480 [QPK02648.1]; IDM36_14140 (WcaC) [QPJ99060.1]; IDM36_13260 [QPJ98909.1]
CE4 (1): IDM36_08225 (PuuE) [QPK02083.1]
CE8 (1): IDM36_06685 [QPK01792.1]
CE9 (2): IDM36_06210 (NagA) [QPK01716.1]; IDM36_19530 (NagA) [QPK00036.1]
CE11 (2): IDM36_01930 (LpxC) [QPK00934.1]; IDM36_03765 (LpxC) [QPK01274.1]
CBM34+GH13 (1): IDM36_04955 (MalZ) [QPK01489.1]
CBM48+GH13 (4): IDM36_23150 (GlgX) [QPK02862.1]; IDM36_23155 (GlgB) [QPK02863.1]; IDM36_20900 (GlgB) [QPK00289.1]; IDM36_20895 (GlgX) [QPK00288.1]
CBM50 (3): IDM36_17560 (NlpD) [QPJ99682.1]; IDM36_12790 (MepM) [QPJ98819.1]; IDM36_18075 [QPJ99769.1]

Together, these records describe Enterobacter mori HSW1412.